Ubiquitin mediated proteolysis - Cryptococcus decagattii
KEGG pathway cdec04120
Organism: Cryptococcus decagattii (Eukaryotes > Fungi > Basidiomycetes > Tremellomycetes)
Derived from the reference map by orthology, which does not show that the pathway is active here.
Class: Genetic Information Processing > Folding, sorting and degradation

Protein ubiquitination plays an important role in eukaryotic cellular processes. It mainly functions as a signal for 26S proteasome dependent protein degradation. The addition of ubiquitin to proteins being degraded is performed by a reaction cascade consisting of three enzymes, named E1 (ubiquitin activating enzyme), E2 (ubiquitin conjugating enzyme), and E3 (ubiquitin ligase). Each E3 has specificity to its substrate, or proteins to be targeted by ubiquitination. Many E3s are discovered in eukaryotes and they are classified into four types: HECT type, U-box type, single RING-finger type, and multi-subunit RING-finger type. Multi-subunit RING-finger E3s are exemplified by cullin-Rbx E3s and APC/C. They consist of a RING-finger-containing subunit (RBX1 or RBX2) that functions to bind E2s, a scaffold-like cullin molecule, adaptor proteins, and a target recognizing subunit that binds substrates.

Genes
IAS62_003377 (89990149): ubiquitin-large subunit ribosomal protein L40e [K02927]
IAS62_000356 (89987132): ubiquitin-small subunit ribosomal protein S27Ae [K02977]
IAS62_001597 (89988372): S-phase kinase-associated protein 1 [K03094]
IAS62_003592 (89990364): ubiquitin-activating enzyme E1 [K03178; EC 6.2.1.45]
IAS62_006375 (89993143): cullin 1 [K03347]
IAS62_004376 (89991148): anaphase-promoting complex subunit 1 [K03348]
IAS62_005975 (89992744): anaphase-promoting complex subunit 2 [K03349]
IAS62_003407 (89990179): anaphase-promoting complex subunit 3 [K03350]
IAS62_002468 (89989241): anaphase-promoting complex subunit 4 [K03351]
IAS62_001405 (89988180): anaphase-promoting complex subunit 5 [K03352]
IAS62_004349 (89991121): anaphase-promoting complex subunit 6 [K03353]
IAS62_000956 (89987731): anaphase-promoting complex subunit 8 [K03355]
IAS62_003964 (89990736): anaphase-promoting complex subunit 10 [K03357]
IAS62_002001 (89988775): anaphase-promoting complex subunit 11 [K03358]
IAS62_005388 (89992158): F-box and leucine-rich repeat protein GRR1 [K03360]
IAS62_001740 (89988514): F-box and WD-40 domain protein CDC4 [K03361]
IAS62_002601 (89989374): F-box and WD-40 domain protein CDC4 [K03361]
IAS62_006382 (89993150): F-box and WD-40 domain protein 1/11 [K03362]
IAS62_002358 (89989131): cell division cycle 20, cofactor of APC complex [K03363]
IAS62_002952 (89989725): cell division cycle 20-like protein 1, cofactor of APC complex [K03364]
IAS62_002074 (89988848): E3 ubiquitin-protein ligase RBX1 [K03868; EC 2.3.2.32]
IAS62_003039 (89989812): cullin 3 [K03869]
IAS62_003450 (89990222): elongin-C [K03872]
IAS62_003940 (89990712): ubiquitin-conjugating enzyme E2 J2 [K04554; EC 2.3.2.23]
IAS62_004433 (89991205): ubiquitin-conjugating enzyme E2 G2 [K04555; EC 2.3.2.23]
IAS62_001012 (89987787): ubiquitin-conjugating enzyme (huntingtin interacting protein 2) [K04649; EC 2.3.2.23]
IAS62_005774 (89992543): E3 SUMO-protein ligase PIAS1 [K04706; EC 2.3.2.-]
IAS62_004012 (89990784): ubiquitin-conjugating enzyme E2 D [K06689; EC 2.3.2.23]
IAS62_004990 (89991761): ubiquitin B/C [K08770]
IAS62_003931 (89990703): F-box and WD-40 domain protein MET30 [K10259]
IAS62_001603 (89988378): ubiquitin-conjugating enzyme E2 A [K10573; EC 2.3.2.23]
IAS62_004151 (89990923): ubiquitin-conjugating enzyme E2 G1 [K10575; EC 2.3.2.23]
IAS62_000052 (89986828): ubiquitin-conjugating enzyme E2 H [K10576; EC 2.3.2.23]
IAS62_002563 (89989336): ubiquitin-conjugating enzyme E2 I [K10577]
IAS62_004407 (89991179): ubiquitin-conjugating enzyme E2 J1 [K10578; EC 2.3.2.23]
IAS62_000107 (89986883): ubiquitin-conjugating enzyme E2 M [K10579; EC 2.3.2.34]
IAS62_004343 (89991115): ubiquitin-conjugating enzyme E2 N [K10580; EC 2.3.2.23]
IAS62_003855 (89990627): ubiquitin-conjugating enzyme E2 O [K10581; EC 2.3.2.24]
IAS62_000249 (89987025): ubiquitin-conjugating enzyme E2 S [K10583; EC 2.3.2.23]
IAS62_000158 (89986934): ubiquitin-protein ligase E3 C [K10589; EC 2.3.2.26]
IAS62_000284 (89987060): E3 ubiquitin-protein ligase TRIP12 [K10590; EC 2.3.2.26]
IAS62_006216 (89992985): E3 ubiquitin-protein ligase NEDD4 [K10591; EC 2.3.2.26]
IAS62_006077 (89992846): E3 ubiquitin-protein ligase HUWE1 [K10592; EC 2.3.2.26]
IAS62_000578 (89987354): ubiquitin conjugation factor E4 B [K10597; EC 2.3.2.27]
IAS62_000020 (89986796): peptidyl-prolyl cis-trans isomerase-like 2 [K10598; EC 5.2.1.8]
IAS62_001304 (89988079): pre-mRNA-processing factor 19 [K10599; EC 2.3.2.27]
IAS62_005642 (89992412): E3 ubiquitin-protein ligase synoviolin [K10601; EC 2.3.2.27]
IAS62_003006 (89989779): cullin 4 [K10609]
IAS62_002972 (89989745): DNA damage-binding protein 1 [K10610]
IAS62_006420 (89993188): ubiquitin-like 1-activating enzyme E1 A [K10684; EC 6.2.1.45]
IAS62_003805 (89990577): ubiquitin-like 1-activating enzyme E1 B [K10685; EC 6.2.1.45]
IAS62_001344 (89988119): NEDD8-activating enzyme E1 [K10686; EC 6.2.1.64]
IAS62_004308 (89991080): ubiquitin-conjugating enzyme E2 W [K10688; EC 2.3.2.23, 2.3.2.25]
